A KEGG organism pathway
Organism: Cronobacter dublinensis (Prokaryotes > Bacteria > Enterobacteria > Cronobacter)
The steps and any description are KEGG's general ones. This genome's genes are matched to them by orthology.

Reaction sequence 1:
Step 1: D-Glyceraldehyde 3-phosphate + Pyruvate <=> 1-Deoxy-D-xylulose 5-phosphate. Pyruvate + D-Glyceraldehyde 3-phosphate <=> 1-Deoxy-D-xylulose 5-phosphate + CO2 (R05636, EC 2.2.1.7). Catalysed by 1-deoxy-D-xylulose-5-phosphate synthase: AFK67_04985.
Step 2: 1-Deoxy-D-xylulose 5-phosphate => 2-C-Methyl-D-erythritol 4-phosphate. 2-C-Methyl-D-erythritol 4-phosphate + NADP+ <=> 1-Deoxy-D-xylulose 5-phosphate + NADPH + H+ (R05688, EC 1.1.1.267). Catalysed by 1-deoxy-D-xylulose-5-phosphate reductoisomerase: AFK67_04015.
Step 3: 2-C-Methyl-D-erythritol 4-phosphate => 4-(Cytidine 5'-diphospho)-2-C-methyl-D-erythritol. 2-C-Methyl-D-erythritol 4-phosphate + CTP <=> 4-(Cytidine 5'-diphospho)-2-C-methyl-D-erythritol + Diphosphate (R05633, EC 2.7.7.60). Catalysed by 2-C-methyl-D-erythritol 4-phosphate cytidylyltransferase: AFK67_16420.
Step 4: 4-(Cytidine 5'-diphospho)-2-C-methyl-D-erythritol => 2-Phospho-4-(cytidine 5'-diphospho)-2-C-methyl-D-erythritol. 4-(Cytidine 5'-diphospho)-2-C-methyl-D-erythritol + ATP <=> 2-Phospho-4-(cytidine 5'-diphospho)-2-C-methyl-D-erythritol + ADP (R05634, EC 2.7.1.148). Catalysed by 4-diphosphocytidyl-2-C-methyl-D-erythritol kinase: AFK67_11255.
Step 5: 2-Phospho-4-(cytidine 5'-diphospho)-2-C-methyl-D-erythritol => 2-C-Methyl-D-erythritol 2,4-cyclodiphosphate. 2-Phospho-4-(cytidine 5'-diphospho)-2-C-methyl-D-erythritol <=> 2-C-Methyl-D-erythritol 2,4-cyclodiphosphate + CMP (R05637, EC 4.6.1.12). Catalysed by 2-C-methyl-D-erythritol 2,4-cyclodiphosphate synthase: ispF (AFK67_16415).
Step 6: 2-C-Methyl-D-erythritol 2,4-cyclodiphosphate => 1-Hydroxy-2-methyl-2-butenyl 4-diphosphate. 2-C-Methyl-D-erythritol 2,4-cyclodiphosphate + 2 Reduced ferredoxin <=> 1-Hydroxy-2-methyl-2-butenyl 4-diphosphate + H2O + 2 Oxidized ferredoxin (R08689, EC 1.17.7.1). Catalysed by (E)-4-hydroxy-3-methylbut-2-enyl-diphosphate synthase: AFK67_15125. Alternatively: 1-Hydroxy-2-methyl-2-butenyl 4-diphosphate + H2O + Oxidized flavodoxin <=> 2-C-Methyl-D-erythritol 2,4-cyclodiphosphate + Reduced flavodoxin (R10859, EC 1.17.7.3). Catalysed by (E)-4-hydroxy-3-methylbut-2-enyl-diphosphate synthase: AFK67_15125.
Step 7: 1-Hydroxy-2-methyl-2-butenyl 4-diphosphate => Isopentenyl diphosphate. 1-Hydroxy-2-methyl-2-butenyl 4-diphosphate + 2 Reduced ferredoxin + 2 H+ <=> Isopentenyl diphosphate + 2 Oxidized ferredoxin + H2O (R05884, EC 1.17.7.4). Catalysed by 4-hydroxy-3-methylbut-2-en-1-yl diphosphate reductase: ispH (AFK67_03385).
Step 8: Isopentenyl diphosphate <=> Dimethylallyl diphosphate (R01123, EC 5.3.3.2). Catalysed by isopentenyl-diphosphate Delta-isomerase: AFK67_17380.

Reaction sequence 2:
Step 1: Dimethylallyl diphosphate + Isopentenyl diphosphate => Geranyl diphosphate. Dimethylallyl diphosphate + Isopentenyl diphosphate <=> Diphosphate + Geranyl diphosphate (R01658, EC 2.5.1.1). Catalysed by farnesyl diphosphate synthase: AFK67_04990; geranylgeranyl diphosphate synthase, type II: AFK67_17375.
Step 2: Geranyl diphosphate + Isopentenyl diphosphate => trans,trans-Farnesyl diphosphate. Geranyl diphosphate + Isopentenyl diphosphate <=> Diphosphate + trans,trans-Farnesyl diphosphate (R02003, EC 2.5.1.10). Catalysed by farnesyl diphosphate synthase: AFK67_04990; geranylgeranyl diphosphate synthase, type II: AFK67_17375.
Step 3: trans,trans-Farnesyl diphosphate + Isopentenyl diphosphate => Geranylgeranyl diphosphate. trans,trans-Farnesyl diphosphate + Isopentenyl diphosphate <=> Diphosphate + Geranylgeranyl diphosphate (R02061, EC 2.5.1.29). Catalysed by geranylgeranyl diphosphate synthase, type II: AFK67_17375.

Further reactions:
* Acetyl-CoA <=> Acetoacetyl-CoA. 2 Acetyl-CoA <=> CoA + Acetoacetyl-CoA (R00238, EC 2.3.1.9). Catalysed by acetyl-CoA C-acetyltransferase: AFK67_16840.
* trans-Anhydromevalonate 5-phosphate => Isopentenyl phosphate. trans-Anhydromevalonate 5-phosphate <=> Isopentenyl phosphate + CO2 (R12895, EC 4.1.1.126). Catalysed by flavin prenyltransferase: AFK67_14335, AFK67_16360.
* 1-Hydroxy-2-methyl-2-butenyl 4-diphosphate => Dimethylallyl diphosphate. Dimethylallyl diphosphate + 2 Oxidized ferredoxin + H2O <=> 1-Hydroxy-2-methyl-2-butenyl 4-diphosphate + 2 Reduced ferredoxin + 2 H+ (R08210, EC 1.17.7.4). Catalysed by 4-hydroxy-3-methylbut-2-en-1-yl diphosphate reductase: ispH.
* trans,trans-Farnesyl diphosphate => di-trans,poly-cis-Undecaprenyl diphosphate. trans,trans-Farnesyl diphosphate + 8 Isopentenyl diphosphate <=> di-trans,poly-cis-Undecaprenyl diphosphate + 8 Diphosphate (R06447, EC 2.5.1.31). Catalysed by undecaprenyl diphosphate synthase: AFK67_04020.
* trans,trans-Farnesyl diphosphate => all-trans-Octaprenyl diphosphate. trans,trans-Farnesyl diphosphate + 5 Isopentenyl diphosphate <=> all-trans-Octaprenyl diphosphate + 5 Diphosphate (R09248, EC 2.5.1.90). Catalysed by octaprenyl-diphosphate synthase: AFK67_02180.

The pathway described above: Terpenoid backbone biosynthesis - Cronobacter dublinensis
KEGG pathway cdm00900
Class: Metabolism > Metabolism of terpenoids and polyketides

Modules complete in this genome:
* C10-C20 isoprenoid biosynthesis, bacteria (M00364)
* C5 isoprenoid biosynthesis, non-mevalonate pathway (M00096)
